One subsystem of 730.57 (emmamglass/PATHGENN), a genome-scale metabolic model of Pseudactinobacillus ducreyi: 23 reactions and 19 genes.
The model file names no subsystems; reactions are grouped by the subsystem or pathway that their identifiers have in BiGG, VMH, KEGG or MetaCyc, so a group may be only a fragment of its pathway.
Identifiers like hdu:HD_1659 are KEGG genes, often of other species, which seem to stand in for this genome's matching genes.

1. 2-Phospho-D-glycerate 2,3-phosphomutase, EC 5.4.2.1, 5.4.2.11, 5.4.2.12
   3-Phosphoglycerate <-> 2-Phospho-D-glycerate  (cytosol)
   Genes: hdu:HD_1659 or pym:AK972_3409

2. 14-3-2-protein, EC 4.2.1.11
   2-Phospho-D-glycerate <-> H2O + Phosphoenolpyruvate  (cytosol)
   Genes: hdu:HD_0477

3. ATP:oxaloacetate carboxy-lyase (transphosphorylating), EC 4.1.1.49
   ATP + Oxaloacetate <-> ADP + CO2 + Phosphoenolpyruvate  (cytosol)
   Genes: hdu:HD_1331

4. ATP:pyruvate 2-O-phosphotransferase, EC 2.7.1.40
   ADP + Phosphoenolpyruvate + H+ <-> ATP + Pyruvate  (cytosol)
   Genes: hdu:HD_0446

5. pyruvate dehydrogenase E1 component alpha subunit, EC 1.2.4.1, 2.2.1.6, 4.1.1.1
   Pyruvate + TPP + H+ -> 2-Hydroxyethyl-ThPP + CO2  (cytosol)
   Genes: hdu:HD_1625

6. 2-(alpha-Hydroxyethyl)thiamine diphosphate:lipoamide, EC 1.2.4.1
   Lipoamide + 2-Hydroxyethyl-ThPP <-> TPP + S-Acetyldihydrolipoamide  (cytosol)
   Genes: hdu:HD_1625

7. DIHYDLIPACETRANS-RXN, EC 2.3.1.12
   Dihydrolipoamide + Acetyl-CoA <-> S-Acetyldihydrolipoamide + CoA  (cytosol)
   Genes: hdu:HD_1624

8. Phosphoglucomutase, EC 5.4.2.2, 5.4.2.5
   Glucose-1-phosphate <-> D-glucose-6-phosphate  (cytosol)
   Genes: salx:SALLE_v1c03860

9. Glucose-6-Phosphate Isomerase, EC 5.1.3.15, 5.3.1.9
   D-glucose-6-phosphate <-> beta-D-Glucose 6-phosphate  (cytosol)
   Genes: hdu:HD_0418

10. Glucose-6-Phosphate Isomerase, EC 5.3.1.9
   beta-D-Glucose 6-phosphate <-> D-fructose-6-phosphate  (cytosol)
   Genes: hdu:HD_0418

11. Glucokinase, EC 2.7.1.1, 2.7.1.2
   beta-D-Glucose + ATP <-> ADP + H+ + beta-D-Glucose 6-phosphate  (cytosol)
   Genes: mnr:ACZ75_24340

12. Protein-N(pai)-phosphohistidine:sugar N(pai)-phosphotransferase, EC 2.7.1.69
   ALPHA-D-GLUCOSE + Protein N-pros-phosphohistidine <-> Protein histidine + 6-O-phosphonato-alpha-D-glucopyranose  (cytosol)
   Genes: hdu:HD_0227

13. Protein-N(pai)-phosphohistidine:sugar N(pai)-phosphotransferase, EC 2.7.1.69
   Salicin + Protein N-pros-phosphohistidine <-> Salicin-6P + Protein histidine  (cytosol)
   Genes: hdu:HD_0227

14. Protein-N(pai)-phosphohistidine:sugar N(pai)-phosphotransferase, EC 2.7.1.69
   Ursin + Protein N-pros-phosphohistidine <-> Arbutin-6P + Protein histidine  (cytosol)
   Genes: hdu:HD_0227

15. RXN-6182, EC 5.3.1.9
   6-O-phosphonato-alpha-D-glucopyranose <-> 6-O-phosphonato-beta-D-fructofuranose  (cytosol)
   Genes: hdu:HD_0418

16. 6-phosphofructokinase, EC 2.7.1.11
   ATP + 6-O-phosphonato-beta-D-fructofuranose <-> 1,6-di-O-phosphonato-beta-D-fructofuranose + ADP + H+  (cytosol)
   Genes: hdu:HD_0465

17. 1,6-Diphosphofructose aldolase, EC 4.1.2.13
   1,6-di-O-phosphonato-beta-D-fructofuranose <-> Glycerone-phosphate + Glyceraldehyde3-phosphate  (cytosol)
   Genes: hdu:HD_0864

18. Triosephosphate Isomerase, EC 5.3.1.1
   Glyceraldehyde3-phosphate <-> Glycerone-phosphate  (cytosol)
   Genes: hdu:HD_0762

19. 3-phosphoglyceraldehyde dehydrogenase, EC 1.2.1.12, 1.2.1.59
   NAD + Phosphate + Glyceraldehyde3-phosphate <-> 1,3-Bisphospho-D-glycerate + NADH + H+  (cytosol)
   Genes: hdu:HD_1291

20. 3-PGK, EC 2.7.2.3
   ATP + 3-Phosphoglycerate <-> ADP + 1,3-Bisphospho-D-glycerate  (cytosol)
   Genes: dsd:GD606_04755 or hdu:HD_0865

21. D-fructose 1,6-diphosphatase, EC 3.1.3.11
   H2O + 1,6-di-O-phosphonato-beta-D-fructofuranose <-> Phosphate + 6-O-phosphonato-beta-D-fructofuranose  (cytosol)
   Genes: hdu:HD_0702

22. ATP:alpha-D-glucose 6-phosphotransferase, EC 2.7.1.1, 2.7.1.2
   ATP + ALPHA-D-GLUCOSE <-> ADP + H+ + 6-O-phosphonato-alpha-D-glucopyranose  (cytosol)
   Genes: mnr:ACZ75_24340

23. Enzyme N6-(Dihydrolipoyl)Lysine:Nad+ Oxidoreductase; Dihydrolipoyl Dehydrogenase, EC 1.8.1.4
   NAD + Dihydrolipoamide-E <-> NADH + H+ + Enzyme N6-(lipoyl)lysine  (cytosol)
   Genes: hdu:HD_1623

Subsystem: Glycolysis / Gluconeogenesis